# RNA biosynthesis > transcriptional regulation > Homeobox  transcription factor superfamily > transcription factor (HD-ZIP III)

Organism: Coffea canephora
Source: MapMan bin assignment (PLAZA 5.0)

Genes assigned to this bin (4):
- Cc01_g11090
- Cc01_g11100
- Cc08_g09740
- Cc09_g08040

Identifier: 15.5.3.2
Parent bin: RNA biosynthesis > transcriptional regulation > Homeobox  transcription factor superfamily
